RNA processing > RNA modification > tRNA methylation > TRM7-TRM732/TRM734 tRNA cytidine/guanosine-methyltransferase complex
Solanum tuberosum, MapMan bin assignment (PLAZA 5.0)

Identifier: 16.5.7.2
Parent bin: RNA processing > RNA modification > tRNA methylation
Child terms with annotated genes: RNA processing > RNA modification > tRNA methylation > TRM7-TRM732/TRM734 tRNA cytidine/guanosine-methyltransferase complex > component TRM7 (1)

RNA processing > RNA modification > tRNA methylation > TRM7-TRM732/TRM734 tRNA cytidine/guanosine-methyltransferase complex > component TRM7 (1):
- LOC102604025 (putative tRNA (cytidine(32)/guanosine(34)-2'-O)-methyltransferase)
